Phenylpropanoid biosynthesis, initial reactions

Organism: Triticum turgidum
Source: Plant Reactome R-TTU-1119582; GO: coumarin biosynthetic process (GO:0009805)

Inferred computationally, by protein orthology, from the curated rice pathway; names of forms and residue numbers follow that pathway's proteins.

Parent pathway: Secondary metabolism

Steps in order:

Reaction 1: Phenylalanine ammonia-lyase
Inputs: L-Phe
Outputs: NH3 + trans-cinnamate
Compartment: cytosol
Catalysed by: phenylalanine ammonia-lyase, phenylalanine ammonia-lyase activity (EC 4.3.1.24)
Where:
  L-Phe = L-phenylalanine zwitterion
  trans-cinnamate = trans-cinnamic acid
  phenylalanine ammonia-lyase = any of Homologues of phenylalanine ammonia-lyase (LOC_OS04G43800.1), Homologues of phenylalanine ammonia-lyase (LOC_OS02G41630.1), Homologues of phenylalanine ammonia-lyase (LOC_OS02G41650.1)
  Homologues of phenylalanine ammonia-lyase (LOC_OS04G43800.1) = any of TRITD1Av1G038670, TRITD2Av1G000670, TRITD2Av1G070050, TRITD1Bv1G010410, TRITD2Bv1G187850, TRITD2Bv1G187810, TRITD2Av1G225510, TRITD1Bv1G051070, TRITD2Bv1G079700, TRITD5Bv1G225180, TRITD1Bv1G010430, TRITD1Av1G008040, TRITD2Av1G082170, TRITD1Av1G008070, TRITD2Bv1G001340
  Homologues of phenylalanine ammonia-lyase (LOC_OS02G41630.1) = any of TRITD3Av1G007270, TRITD3Av1G000970, TRITD3Bv1G006700, TRITD6Av1G141970, TRITD3Bv1G004350, TRITD6Bv1G135220
  Homologues of phenylalanine ammonia-lyase (LOC_OS02G41650.1) = any of TRITD6Bv1G135340, TRITD6Av1G141600
Follows, from another pathway: aromatic amino acid transferase (in Phenylalanine biosynthesis I)
Followed by: step 2

Reaction 2: Trans-cinnamate 4-monooxygenase
Inputs: trans-cinnamate + O2 + NADPH + H+
Outputs: H2O + NADP+ + 4-coumarate
Compartment: cytosol
Catalysed by: Homologues of cytochrome P450 (LOC_OS05G25640.1), trans-cinnamate 4-monooxygenase activity (EC 1.14.14.91)
Where:
  4-coumarate = trans-4-coumaric acid
  Homologues of cytochrome P450 (LOC_OS05G25640.1) = any of TRITD3Av1G052010, TRITD3Bv1G056300, TRITD5Av1G250990, TRITD4Bv1G200130

Genes (27): TRITD1Av1G008040, TRITD1Av1G008070, TRITD1Av1G038670, TRITD1Bv1G010410, TRITD1Bv1G010430, TRITD1Bv1G051070, TRITD2Av1G000670, TRITD2Av1G070050, TRITD2Av1G082170, TRITD2Av1G225510, TRITD2Bv1G001340, TRITD2Bv1G079700, TRITD2Bv1G187810, TRITD2Bv1G187850, TRITD3Av1G000970, TRITD3Av1G007270, TRITD3Av1G052010, TRITD3Bv1G004350, TRITD3Bv1G006700, TRITD3Bv1G056300, TRITD4Bv1G200130, TRITD5Av1G250990, TRITD5Bv1G225180, TRITD6Av1G141600, TRITD6Av1G141970, TRITD6Bv1G135220, TRITD6Bv1G135340